L-histidine biosynthesis in Natrarchaeobaculum aegyptiacum

Class: Amino-acid biosynthesis. Proteins placed by automatic annotation (unreviewed entries).

Sub-pathway: L-histidine from 5-phospho-alpha-D-ribose 1-diphosphate
Step 1 of 9: ATP phosphoribosyltransferase (EC 2.4.2.17). Genes: hisG (B1756_09760, A0A2Z2HUZ6)
  1-(5-phospho-beta-D-ribosyl)-ATP + diphosphate = 5-phospho-alpha-D-ribose 1-diphosphate + ATP [RHEA:18473]
Step 2 of 9: phosphoribosyl-ATP diphosphatase (EC 3.6.1.31). Genes: hisE (B1756_05575, A0A2Z2HQ66)
  1-(5-phospho-beta-D-ribosyl)-ATP + H2O = 1-(5-phospho-beta-D-ribosyl)-5'-AMP + diphosphate + H(+) [RHEA:22828]
Step 3 of 9: phosphoribosyl-AMP cyclohydrolase (EC 3.5.4.19). Genes: hisI (B1756_05035, A0A2Z2HSU2)
  1-(5-phospho-beta-D-ribosyl)-5'-AMP + H2O = 1-(5-phospho-beta-D-ribosyl)-5-[(5-phospho-beta-D-ribosylamino)methylideneamino]imidazole-4-carboxamide [RHEA:20049]
Step 4 of 9: 1-(5-phosphoribosyl)-5-[(5-phosphoribosylamino)methylideneamino]imidazole-4-carboxamide isomerase (EC 5.3.1.16). Genes: hisA (B1756_10695, A0A2Z2HSM8)
  1-(5-phospho-beta-D-ribosyl)-5-[(5-phospho-beta-D-ribosylamino)methylideneamino]imidazole-4-carboxamide = 5-[(5-phospho-1-deoxy-D-ribulos-1-ylimino)methylamino]-1-(5-phospho-beta-D-ribosyl)imidazole-4-carboxamide [RHEA:15469]
Step 5 of 9: imidazole glycerol-phosphate synthase (EC 4.3.2.10). Genes: hisF (B1756_18680, A0A2Z2HZS8)
  5-[(5-phospho-1-deoxy-D-ribulos-1-ylimino)methylamino]-1-(5-phospho-beta-D-ribosyl)imidazole-4-carboxamide + L-glutamine = D-erythro-1-(imidazol-4-yl)glycerol 3-phosphate + 5-amino-1-(5-phospho-beta-D-ribosyl)imidazole-4-carboxamide + L-glutamate + H(+) [RHEA:24793]
Step 5 of 9: imidazole glycerol-phosphate synthase (EC 4.3.2.10); glutaminase (EC 3.5.1.2). Genes: hisH (B1756_13155, A0A2Z2I1W1)
  5-[(5-phospho-1-deoxy-D-ribulos-1-ylimino)methylamino]-1-(5-phospho-beta-D-ribosyl)imidazole-4-carboxamide + L-glutamine = D-erythro-1-(imidazol-4-yl)glycerol 3-phosphate + 5-amino-1-(5-phospho-beta-D-ribosyl)imidazole-4-carboxamide + L-glutamate + H(+) [RHEA:24793]
  L-glutamine + H2O = L-glutamate + NH4(+) [RHEA:15889]
Step 6 of 9: imidazoleglycerol-phosphate dehydratase (EC 4.2.1.19). Genes: hisB (B1756_08670, A0A2Z2HRL9)
  D-erythro-1-(imidazol-4-yl)glycerol 3-phosphate = 3-(imidazol-4-yl)-2-oxopropyl phosphate + H2O [RHEA:11040]
Step 7 of 9: histidinol-phosphate transaminase (EC 2.6.1.9). Genes: hisC (B1756_14770, A0A2Z2HVQ2)
  L-histidinol phosphate + 2-oxoglutarate = 3-(imidazol-4-yl)-2-oxopropyl phosphate + L-glutamate [RHEA:23744]
Step 8 of 9: histidinol-phosphatase (EC 3.1.3.15). Genes: B1756_17485 (A0A2Z2HVK4)
  L-histidinol phosphate + H2O = L-histidinol + phosphate [RHEA:14465]
Step 9 of 9: histidinol dehydrogenase (EC 1.1.1.23). Genes: hisD (B1756_00510, A0A2Z2HN96)
  L-histidinol + 2 NAD(+) + H2O = L-histidine + 2 NADH + 3 H(+) [RHEA:20641]
